A KEGG organism pathway
Organism: Aliarcobacter lanthieri (Prokaryotes > Bacteria > Campylobacterota > Aliarcobacter)
Genes are placed on KEGG's reference pathway by orthology. The organism may not use every step.

[Reactions]
- L-Alanine <=> D-Alanine (R00401, EC 5.1.1.1). Catalysed by alanine racemase: alr (ALANTH_0783).
- D-Alanine => D-Alanyl-D-alanine. ATP + 2 D-Alanine <=> ADP + Orthophosphate + D-Alanyl-D-alanine (R01150, EC 6.3.2.4). Catalysed by D-alanine-D-alanine ligase: ddlA (ALANTH_0739).
- D-Alanine => O-D-Alanyl-poly(ribitol phosphate). ATP + D-Alanine + Poly(ribitol phosphate) <=> AMP + Diphosphate + O-D-Alanyl-poly(ribitol phosphate) (R02718, EC 6.1.1.13). Catalysed by D-alanine--poly(phosphoribitol) ligase subunit 1: dltA (ALANTH_1432).
- D-Glutamine => D-Glutamate. D-Glutamine + H2O <=> D-Glutamate + Ammonia (R01579, EC 3.5.1.2). Catalysed by phosphoribosylformylglycinamidine synthase subunit PurQ / glutaminase: purQ (ALANTH_2055).
- D-Glutamate => UDP-N-acetylmuramoyl-L-alanyl-D-glutamate. ATP + UDP-N-acetylmuramoyl-L-alanine + D-Glutamate <=> ADP + Orthophosphate + UDP-N-acetylmuramoyl-L-alanyl-D-glutamate (R02783, EC 6.3.2.9). Catalysed by UDP-N-acetylmuramoylalanine--D-glutamate ligase: murD (ALANTH_1825).
- L-Glutamate <=> D-Glutamate (R00260, EC 5.1.1.3). Catalysed by glutamate racemase: murI (ALANTH_0338).
- D-Phenylalanine => Phenylpyruvate. D-Phenylalanine + H2O + Quinone <=> Phenylpyruvate + Ammonia + Hydroquinone (R01374, EC 1.4.5.1). Catalysed by D-amino-acid dehydrogenase: ALANTH_0744.
- meso-2,6-Diaminoheptanedioate => L-Lysine. meso-2,6-Diaminoheptanedioate <=> L-Lysine + CO2 (R00451, EC 4.1.1.20). Catalysed by diaminopimelate decarboxylase: lysA (ALANTH_2070).

This pathway is D-Amino acid metabolism - Aliarcobacter lanthieri.
KEGG pathway alan00470
Class: Metabolism > Metabolism of other amino acids
